N-acetylneuraminate metabolism in Micromonospora inositola

Class: Amino-sugar metabolism. Proteins placed by automatic annotation (unreviewed entries).

Member: CMP-N-acetylneuraminate monooxygenase (EC 1.14.18.2). Genes: GA0070613_5992 (A0A1C5K102)
  CMP-N-acetyl-beta-neuraminate + 2 Fe(II)-[cytochrome b5] + O2 + 2 H(+) = CMP-N-glycoloyl-beta-neuraminate + 2 Fe(III)-[cytochrome b5] + H2O [RHEA:16145]
